One carbon pool by folate in Capnocytophaga stomatis
Subsystem of 1848904.3 (emmamglass/ProbioticsAndWomensHealth), a genome-scale metabolic model of Capnocytophaga stomatis. It holds 15 reactions and 14 genes.
The model file names no subsystems; reactions are grouped by the subsystem or pathway that their identifiers have in BiGG, VMH, KEGG or MetaCyc, so a group may be only a fragment of its pathway.
Gene identifiers with a prefix, such as csto:CGC58_03755, appear to be sequence matches in KEGG and can belong to other species.

1. 5-Formyltetrahydrofolate Cyclo-Ligase, EC 6.3.3.2
   5-Formyltetrahydrofolate + ATP => 5-10-Methenyltetrahydrofolate + ADP + Phosphate  (cytosol)
   Genes: csto:CGC58_03755

2. Methenyltetrahydrofolate Cyclohydrolase, EC 3.5.4.9
   10-Formyltetrahydrofolate + H+ <=> H2O + 5-10-Methenyltetrahydrofolate  (cytosol)
   Genes: csto:CGC58_00225

3. Methylenetetrahydrofolate Dehydrogenase (Nadp+), EC 1.5.1.5
   NADPH + 5-10-Methenyltetrahydrofolate <=> 5-10-Methylenetetrahydrofolate + NADP  (cytosol)
   Genes: csto:CGC58_00225

4. 5-Methyltetrahydrofolate:Nad+ Oxidoreductase, EC 1.5.1.20
   NADH + H+ + 5-10-Methylenetetrahydrofolate <=> 5-Methyltetrahydrofolate + NAD  (cytosol)
   Genes: csto:CGC58_08420

5. 5,10-methylenetetrahydrofolate reductase (FADH)-(NADP), EC 1.5.1.20
   NADPH + H+ + 5-10-Methylenetetrahydrofolate <=> NADP + 5-Methyltetrahydrofolate  (cytosol)
   Genes: csto:CGC58_08420

6. N2-Formyl-N1-(5-phospho-D-ribosyl)glycinamide formyltransferase, EC 2.1.2.2
   2 H+ + Tetrahydrofolate + N-Formyl-GAR <=> H2O + 5-10-Methenyltetrahydrofolate + GAR  (cytosol)
   Genes: csto:CGC58_06320

7. RXN-6321, EC 2.1.2.10
   H+ + 5-Formyltetrahydrofolate => H2O + 5-10-Methenyltetrahydrofolate  (cytosol)
   Genes: csto:CGC58_03070

8. Formate--Tetrahydrofolate Ligase, EC 6.3.4.3
   Formate + Tetrahydrofolate + ATP <=> ADP + Phosphate + 10-Formyltetrahydrofolate  (cytosol)
   Genes: csto:CGC58_03975 or asac:ATHSA_0965

9. 10-Formyltetrahydrofolate:L-methionyl-tRNA N-formyltransferase, EC 2.1.2.9
   L-Methionyl-tRNA + 10-Formyltetrahydrofolate <=> N-Formylmethionyl-tRNA + H+ + Tetrahydrofolate  (cytosol)
   Genes: csto:CGC58_02175 or srb:P148_SR1C001G0826 or exm:U719_10860

10. 5,6,7,8-Tetrahydrofolate:Nadp+ Oxidoreductase, EC 1.5.1.3
   Folate + 2 NADPH + 2 H+ <=> 2 NADP + Tetrahydrofolate  (cytosol)
   Genes: dat:HRM2_08780 or kos:KORDIASMS9_01926 or csto:CGC58_03290 or wij:BWZ20_11120

11. 5,6,7,8-tetrahydrofolate:NADP+ oxidoreductase, EC 1.5.1.3
   NADP + Tetrahydrofolate <=> NADPH + H+ + Dihydrofolate  (cytosol)
   Genes: dat:HRM2_08780 or kos:KORDIASMS9_01926 or csto:CGC58_03290 or wij:BWZ20_11120

12. Dihydrofolate:NAD+ oxidoreductase, EC 1.5.1.3
   NAD + Dihydrofolate <=> NADH + H+ + Folate  (cytosol)
   Genes: dat:HRM2_08780 or kos:KORDIASMS9_01926 or csto:CGC58_03290 or wij:BWZ20_11120

13. 5,6,7,8-Tetrahydrofolate:NAD+ oxidoreductase, EC 1.5.1.3
   2 NAD + Tetrahydrofolate <=> 2 NADH + 2 H+ + Folate  (cytosol)
   Genes: dat:HRM2_08780 or kos:KORDIASMS9_01926 or csto:CGC58_03290 or wij:BWZ20_11120

14. Dihydrofolate:NADP+ oxidoreductase, EC 1.5.1.3
   NADP + Dihydrofolate <=> NADPH + H+ + Folate  (cytosol)
   Genes: dat:HRM2_08780 or kos:KORDIASMS9_01926 or csto:CGC58_03290 or wij:BWZ20_11120

15. 5,6,7,8-Tetrahydrofolate:NAD+ oxidoreductase, EC 1.5.1.3
   NADH + H+ + Dihydrofolate <=> NAD + Tetrahydrofolate  (cytosol)
   Genes: dat:HRM2_08780 or kos:KORDIASMS9_01926 or csto:CGC58_03290 or wij:BWZ20_11120

Genes: csto:CGC58_03755, csto:CGC58_00225, csto:CGC58_03975, asac:ATHSA_0965, csto:CGC58_02175, srb:P148_SR1C001G0826, exm:U719_10860, dat:HRM2_08780, kos:KORDIASMS9_01926, csto:CGC58_03290, wij:BWZ20_11120, csto:CGC58_08420, csto:CGC58_06320, csto:CGC58_03070